One subsystem of Gemmobacter-aquarius (paromita98/RECONSTRUCTION-OF-GENOME-SCALE-METABOLIC-MODEL), a genome-scale metabolic model of Paragemmobacter aquarius: 12 reactions and 1 gene.

- H+ + CoA + Homocitrate ⇌ H2O + 2-Oxoglutarate + Acetyl-CoA in the cytosol. acetyl-CoA:2-oxoglutarate C-acetyltransferase (thioester-hydrolysing, carboxymethyl forming) (EC 2.3.3.14, 4.1.3.21), no gene assigned.
- 2-Oxoglutarate + L-2-Aminoadipate ⇌ L-Glutamate + 2-Oxoadipate in the cytosol. L-2-Aminoadipate:2-oxoglutarate aminotransferase (EC 2.6.1.39), encoded by NZ_CP028918_1_725914_724802.
- NAD + Isocitrate → CO2 + NADH + 2-Oxoglutarate in the cytosol. Isocitrate:NAD+ oxidoreductase (decarboxylating) (EC 1.1.1.87, 1.1.1.286), no gene assigned.
- NAD + Homoisocitrate → CO2 + NADH + 2-Oxoadipate in the cytosol. (1R,2S)-1-hydroxybutane-1,2,4-tricarboxylate:NAD+ oxidoreductase (decarboxylating) (EC 1.1.1.87, 1.1.1.286), no gene assigned.
- Homocitrate ⇌ H2O + cis-Homoaconitate in the cytosol. 2-Hydroxybutane-1,2,4-tricarboxylate hydro-lyase (EC 4.2.1.114), no gene assigned.
- Homoisocitrate ⇌ H2O + cis-Homoaconitate in the cytosol. Homoisocitrate hydro-lyase (EC 4.2.1.36), no gene assigned.
- (R)-(homo)2citrate ⇌ H2O + cis-(homo)2aconitate in the cytosol. (R)-(homo)2citrate dehydratase (EC 4.2.1.114), no gene assigned.
- H2O + cis-(homo)2aconitate ⇌ (-)threo-iso(homo)2citrate in the cytosol. cis-(homo)2aconitate hydrolase (EC 4.2.1.114), no gene assigned.
- (R)-(homo)3citrate ⇌ H2O + cis-(homo)3aconitate in the cytosol. (R)-(homo)3citrate dehydratase (EC 4.2.1.114), no gene assigned.
- H2O + cis-(homo)3aconitate ⇌ (-)threo-iso(homo)3citrate in the cytosol. cis-(homo)3aconitate hydrolase (EC 4.2.1.114), no gene assigned.
- NAD + D-threo-Isocitric acid → CO2 + NADH + 2-Oxoglutarate in the cytosol. Isocitrate:NAD+ oxidoreductase (decarboxylating) (EC 1.1.1.87, 1.1.1.286), no gene assigned.
- NAD + D-erythro-Isocitric acid → CO2 + NADH + 2-Oxoglutarate in the cytosol. Isocitrate:NAD+ oxidoreductase (decarboxylating) (EC 1.1.1.87, 1.1.1.286), no gene assigned.

Subsystem: L-lysine biosynthesis V